Organism: Yoonia litorea. Proteins placed by automatic annotation (unreviewed entries).

Sub-pathway: AMP from IMP
Step 1 of 2: adenylosuccinate synthase (EC 6.3.4.4). Genes: purA (SAMN05444714_1768, A0A1I6MGM9)
  IMP + L-aspartate + GTP = N(6)-(1,2-dicarboxyethyl)-AMP + GDP + phosphate + 2 H(+) [RHEA:15753]
Step 2 of 2: adenylosuccinate lyase (EC 4.3.2.2). Genes: SAMN05444714_0946 (A0A1I6LVY9)
  N(6)-(1,2-dicarboxyethyl)-AMP = fumarate + AMP [RHEA:16853]
  (2S)-2-[5-amino-1-(5-phospho-beta-D-ribosyl)imidazole-4-carboxamido]succinate = 5-amino-1-(5-phospho-beta-D-ribosyl)imidazole-4-carboxamide + fumarate [RHEA:23920]

Pathway: AMP biosynthesis via de novo pathway (purine metabolism) in Yoonia litorea.
